Apelin signaling pathway - Chlamydotis macqueenii (Macqueen's bustard)
KEGG pathway cmac04371
Organism: Chlamydotis macqueenii (Macqueen's bustard) (Eukaryotes > Animals > Birds > other Neoaves)
The steps and any description are KEGG's general ones. This genome's genes are matched to them by orthology.
Class: Environmental Information Processing > Signal transduction

Apelin is an endogenous peptide capable of binding the apelin receptor (APJ), which was originally described as an orphan G-protein-coupled receptor. Apelin and APJ are widely expressed in various tissues and organ systems. They are implicated in different key physiological processes such as angiogenesis, cardiovascular functions, cell proliferation and energy metabolism regulation. On the other hand, this ligand receptor couple is also involved in several pathologies including diabetes, obesity, cardiovascular disease and cancer.

Interactions and regulation (reference wiring, genes placed by orthology):
- Key: -> activation, -| inhibition, => induced expression, =| repressed expression, --- binding, -+- dissociation, ..> indirect effect, -/- lost interaction, ... state change.
- Calcium cation -> CALM1 group (CALM1, CALML4, CALM2, 104477738 [CALM])
- CALM1 group -> MYLK3 group (MYLK3, MYLK4, MYLK, 104475876 [MYLK]); NOS1/NOS2
- MYLK3 group -> MYL2/MYL3 (phosphorylation)
- NOS1/NOS2 -> Nitric oxide
- GNAI3 group (GNAI3, GNAI2, GNB1, GNB3, GNB4, GNB5, GNG2, GNG5, GNG7, GNG10, GNG12, GNG13, GNGT2, 104474654 [GNAI], 104476079 [GNG4], 104486053 [GNG11]) -> PIK3CG/PIK3R6/104482672 [PIK3R5_6]
- GNAI3 group -| ADCY5/ADCY7/ADCY9
- ADCY5/ADCY7/ADCY9 -> 3',5'-Cyclic AMP
- 3',5'-Cyclic AMP -> PRKACB
- PIK3CG/PIK3R6/104482672 [PIK3R5_6] ..> AKT1/AKT3 (phosphorylation)
- AKT1/AKT3 -> NOS1/NOS2; MAPK1 (phosphorylation)
- MAPK1 -> RPS6KB1
- MAPK1 => EGR1; JAG1
- EGR1 => SPP1
- JAG1 => CCND1
- GNAQ group (GNAQ, GNB1, GNB3, GNB4, GNB5, GNG2, GNG5, GNG7, GNG10, GNG12, GNG13, GNGT2, 104476079 [GNG4], 104486053 [GNG11]) -> PRKAA1 group (PRKAA1, PRKAA2, PRKAB1, PRKAB2, PRKAG3, PRKAG1); HRAS group (HRAS, KRAS, NRAS, RRAS2, MRAS); PLCB4/PLCB2/PLCB1
- PLCB4/PLCB2/PLCB1 -> D-myo-Inositol 1,4,5-trisphosphate; Diacylglycerol
- D-myo-Inositol 1,4,5-trisphosphate -> ITPR1/ITPR2/ITPR3
- HRAS group -> RAF1
- RAF1 -> MAP2K1/MAP2K2 (phosphorylation)
- MAP2K1/MAP2K2 -> MAPK1 (phosphorylation)
- MAPK1 -> RPS6KB1 (phosphorylation)
- MAPK1 -> SLC9A1
- RPS6KB1 -> RPS6
- PRKAA1 group => PLIN1
- PRKAA1 group => PPARGC1A; KLF2 (indirect effect)
- PPARGC1A => TFAM
- KLF2 => NOS1/NOS2
- PIK3R4 --- BECN1
- BECN1 -> MAP1LC3C group (MAP1LC3C, MAP1LC3B, MAP1LC3A, 104487397 [MAP1LC])
- TGFBR1 -> SMAD2/SMAD3
- SMAD2/SMAD3 --- SMAD4
- GNA13 group (GNA13, GNB1, GNB3, GNB4, GNB5, GNG2, GNG5, GNG7, GNG10, GNG12, GNG13, GNGT2, 104476079 [GNG4], 104486053 [GNG11]) -> CAMK4/104484995 [CAMK4] (indirect effect)
- the complex of SMAD4 + SMAD2/SMAD3 => ACTA2; CCN2/104474573 [CTGF]
- MEF2A/MEF2C => KLF2
- PLAT -| Fibrin

Genes:
- ADCY5 (104476957): adenylate cyclase type 5 [K08045; EC 4.6.1.1]
- ADCY7 (104479655): adenylate cyclase type 7 [K08047; EC 4.6.1.1]
- ADCY9 (104477171): adenylate cyclase type 9 [K08049; EC 4.6.1.1]
- PRKACB (104474549): cAMP-dependent protein kinase catalytic subunit beta [K04345; EC 2.7.11.11]
- 104474654: guanine nucleotide-binding protein G(i) subunit alpha-1 [K04630]
- GNAI3 (104476443): guanine nucleotide-binding protein G(k) subunit alpha [K04630]
- GNAI2 (104482275): guanine nucleotide-binding protein G(i) subunit alpha-2 [K04630]
- GNB1 (104484777): guanine nucleotide-binding protein G(I)/G(S)/G(T) subunit beta-1 [K04536]
- GNB3 (104474088): guanine nucleotide-binding protein G(I)/G(S)/G(T) subunit beta-3 [K07825]
- GNB4 (104473947): guanine nucleotide-binding protein subunit beta-4 isoform X1 [K04538]
- GNB5 (104474589): guanine nucleotide-binding protein subunit beta-5 [K04539]
- GNG2 (104477861): guanine nucleotide-binding protein G(I)/G(S)/G(O) subunit gamma-2 [K07826]
- 104476079: guanine nucleotide-binding protein G(I)/G(S)/G(O) subunit gamma-4 [K04541]
- GNG5 (104477325): guanine nucleotide-binding protein G(I)/G(S)/G(O) subunit gamma-5 [K04542]
- GNG7 (104479846): guanine nucleotide-binding protein G(I)/G(S)/G(O) subunit gamma-7 [K04543]
- GNG10 (104483743): guanine nucleotide-binding protein G(I)/G(S)/G(O) subunit gamma-10 [K04545]
- 104486053: guanine nucleotide-binding protein G(I)/G(S)/G(O) subunit gamma-11 [K04546]
- GNG12 (104479325): guanine nucleotide-binding protein G(I)/G(S)/G(O) subunit gamma-12 [K04347]
- GNG13 (104480726): guanine nucleotide-binding protein G(I)/G(S)/G(O) subunit gamma-13 [K04547]
- GNGT2 (104480562): guanine nucleotide-binding protein G(I)/G(S)/G(O) subunit gamma-T2 [K04549]
- GNAQ (104486506): guanine nucleotide-binding protein G(q) subunit alpha [K04634]
- PLCB4 (104480585): 1-phosphatidylinositol 4,5-bisphosphate phosphodiesterase beta-4 [K05858; EC 3.1.4.11]
- PLCB2 (104485760): 1-phosphatidylinositol 4,5-bisphosphate phosphodiesterase beta-2 [K05858; EC 3.1.4.11]
- PLCB1 (104485890): 1-phosphatidylinositol 4,5-bisphosphate phosphodiesterase beta-1 [K05858; EC 3.1.4.11]
- ITPR1 (104487041): inositol 1,4,5-trisphosphate receptor type 1 [K04958]
- ITPR2 (104481042): inositol 1,4,5-trisphosphate receptor type 2 [K04959]
- ITPR3 (104481510): LOW QUALITY PROTEIN: inositol 1,4,5-trisphosphate receptor type 3-like [K04960]
- CALM1 (104483888): LOW QUALITY PROTEIN: calmodulin-A-like [K02183]
- CALML4 (104480571): calmodulin-like protein 4 [K02183]
- CALM2 (104485976): calmodulin [K02183]
- 104477738: calmodulin, striated muscle [K02183]
- NOS1 (104476523): nitric oxide synthase, brain [K13240; EC 1.14.13.39]
- NOS2 (104482031): nitric oxide synthase, inducible [K13241; EC 1.14.13.39]
- SLC9A1 (104478206): sodium/hydrogen exchanger 1 [K05742]
- SLC8A1 (104484195): sodium/calcium exchanger 1 [K05849]
- 104485403: sodium/calcium exchanger 3 [K05849]
- MYLK3 (104478194): myosin light chain kinase 3-like [K00907; EC 2.7.11.18]
- MYLK4 (104483543): myosin light chain kinase 3-like [K00907; EC 2.7.11.18]
- MYLK (104481707): myosin light chain kinase, smooth muscle isoform X1 [K00907; EC 2.7.11.18]
- 104475876: LOW QUALITY PROTEIN: myosin light chain kinase, smooth muscle-like [K00907; EC 2.7.11.18]
- MYL2 (104482128): myosin regulatory light chain 2A, cardiac muscle isoform [K10351]
- MYL3 (104474947): myosin light chain 1, cardiac muscle [K12749]
- HRAS (104487373): GTPase HRas [K02833]
- KRAS (104475393): GTPase KRas isoform X1 [K07827]
- NRAS (104480086): GTPase NRas [K07828]
- RRAS2 (104485553): ras-related protein R-Ras2 [K07830]
- MRAS (104477878): ras-related protein M-Ras [K07831]
- RAF1 (104477214): RAF proto-oncogene serine/threonine-protein kinase isoform X1 [K04366; EC 2.7.11.1]
- MAP2K1 (104484433): dual specificity mitogen-activated protein kinase kinase 1 [K04368; EC 2.7.12.2]
- MAP2K2 (104480033): dual specificity mitogen-activated protein kinase kinase 2 [K04369; EC 2.7.12.2]
- MAPK1 (104486553): mitogen-activated protein kinase 1 [K04371; EC 2.7.11.24]
- RPS6KB1 (104484380): ribosomal protein S6 kinase beta-1 isoform X1 [K04688; EC 2.7.11.1]
- RPS6 (104480552): LOW QUALITY PROTEIN: 40S ribosomal protein S6 [K02991]
- PIK3CG (104473125): phosphatidylinositol 4,5-bisphosphate 3-kinase catalytic subunit gamma isoform [K21289; EC 2.7.1.153]
- PIK3R6 (104482183): phosphoinositide 3-kinase regulatory subunit 6 [K21290]
- 104482672: phosphoinositide 3-kinase regulatory subunit 5 [K21290]
- AKT1 (104485389): RAC-alpha serine/threonine-protein kinase [K04456; EC 2.7.11.1]
- AKT3 (104481650): RAC-gamma serine/threonine-protein kinase isoform X1 [K04456; EC 2.7.11.1]
- EGR1 (104486646): early growth response protein 1 [K09203]
- SPP1 (104478824): osteopontin [K06250]
- JAG1 (104477397): LOW QUALITY PROTEIN: protein jagged-1-like [K06052]
- CCND1 (104475027): G1/S-specific cyclin-D1 [K04503]
- PIK3R4 (104487133): phosphoinositide 3-kinase regulatory subunit 4 [K08333; EC 2.7.11.1]
- BECN1 (104482873): beclin-1 [K08334]
- MAP1LC3C (104473202): microtubule-associated proteins 1A/1B light chain 3C-like [K10435]
- MAP1LC3B (104476333): microtubule-associated proteins 1A/1B light chain 3B [K10435]
- MAP1LC3A (104475051): microtubule-associated proteins 1A/1B light chain 3A [K10435]
- 104487397: uncharacterized protein LOC104487397 [K10435]
- PRKAA1 (104484403): 5'-AMP-activated protein kinase catalytic subunit alpha-1 [K07198; EC 2.7.11.31]
- PRKAA2 (104475863): 5'-AMP-activated protein kinase catalytic subunit alpha-2 [K07198; EC 2.7.11.31]
- PRKAB1 (104480518): 5'-AMP-activated protein kinase subunit beta-1 isoform X1 [K07199]
- PRKAB2 (104476167): 5'-AMP-activated protein kinase subunit beta-2 [K07199]
- PRKAG3 (104485561): 5'-AMP-activated protein kinase subunit gamma-3-like [K07200]
- PRKAG1 (104473531): 5'-AMP-activated protein kinase subunit gamma-1 [K07200]
- PLIN1 (104475903): LOW QUALITY PROTEIN: perilipin-1 [K08768]
- PPARGC1A (104476854): peroxisome proliferator-activated receptor gamma coactivator 1-alpha [K07202]
- TFAM (104473043): transcription factor A, mitochondrial [K11830]
- KLF2 (104478941): Krueppel-like factor 2 [K17845]
- GNA13 (104476698): guanine nucleotide-binding protein subunit alpha-13 [K04639]
- CAMK4 (104483561): calcium/calmodulin-dependent protein kinase type IV [K05869; EC 2.7.11.17]
- 104484995: calcium/calmodulin-dependent protein kinase type IV-like [K05869; EC 2.7.11.17]
- MEF2A (104477369): myocyte-specific enhancer factor 2A-like [K09260]
- MEF2C (104487157): myocyte-specific enhancer factor 2C [K04454]
- TGFBR1 (104484193): TGF-beta receptor type-1 [K04674; EC 2.7.11.30]
- SMAD2 (104481715): mothers against decapentaplegic homolog 2 isoform X1 [K04500]
- SMAD3 (104484640): mothers against decapentaplegic homolog 3 isoform X1 [K23605]
- SMAD4 (104487705): mothers against decapentaplegic homolog 4 [K04501]
- ACTA2 (104484133): actin, aortic smooth muscle isoform X1 [K12313]
- 104474573: connective tissue growth factor-like [K06827]
- CCN2 (104475926): connective tissue growth factor [K06827]
- AGTR1 (104476158): type-1 angiotensin II receptor [K04166]
- PLAT (104486949): tissue-type plasminogen activator [K01343; EC 3.4.21.68]
